A KEGG organism pathway
Organism: Helicobacter typhlonius (Prokaryotes > Bacteria > Campylobacterota > Helicobacter)
Projected from a reference pathway through KEGG orthologs, so not all of it need apply to this organism.

Reaction sequence 1 (genes listed for only part of it)
(1) GTP => 2,5-Diamino-6-(5-phospho-D-ribosylamino)pyrimidin-4(3H)-one. GTP + 4 H2O <=> Formate + 2,5-Diamino-6-(5-phospho-D-ribosylamino)pyrimidin-4(3H)-one + 2 Orthophosphate (R00425, EC 3.5.4.25). Catalysed by GTP cyclohydrolase II: BN2458_PEG1250; 3,4-dihydroxy 2-butanone 4-phosphate synthase / GTP cyclohydrolase II: BN2458_PEG0678.
(2) 2,5-Diamino-6-(5-phospho-D-ribosylamino)pyrimidin-4(3H)-one => 5-Amino-6-(5'-phosphoribosylamino)uracil. 2,5-Diamino-6-(5-phospho-D-ribosylamino)pyrimidin-4(3H)-one + H2O <=> 5-Amino-6-(5'-phosphoribosylamino)uracil + Ammonia (R03459, EC 3.5.4.26). Catalysed by diaminohydroxyphosphoribosylaminopyrimidine deaminase / 5-amino-6-(5-phosphoribosylamino)uracil reductase: BN2458_PEG1783.
(3) 5-Amino-6-(5'-phosphoribosylamino)uracil => 5-Amino-6-(5'-phospho-D-ribitylamino)uracil. 5-Amino-6-(5'-phospho-D-ribitylamino)uracil + NADP+ <=> 5-Amino-6-(5'-phosphoribosylamino)uracil + NADPH + H+ (R03458, EC 1.1.1.193). Catalysed by diaminohydroxyphosphoribosylaminopyrimidine deaminase / 5-amino-6-(5-phosphoribosylamino)uracil reductase: BN2458_PEG1783.
(4) 5-Amino-6-(5'-phospho-D-ribitylamino)uracil => 5-Amino-6-(1-D-ribitylamino)uracil. Reaction R07280. No gene is listed for this step.
(5) New starting compound: D-Ribulose 5-phosphate => L-3,4-Dihydroxybutan-2-one 4-phosphate. D-Ribulose 5-phosphate <=> L-3,4-Dihydroxybutan-2-one 4-phosphate + Formate (R07281, EC 4.1.99.12). Catalysed by 3,4-dihydroxy 2-butanone 4-phosphate synthase / GTP cyclohydrolase II: BN2458_PEG0678.
(6) 5-Amino-6-(1-D-ribitylamino)uracil + L-3,4-Dihydroxybutan-2-one 4-phosphate => 6,7-Dimethyl-8-(D-ribityl)lumazine. 5-Amino-6-(1-D-ribitylamino)uracil + L-3,4-Dihydroxybutan-2-one 4-phosphate <=> 6,7-Dimethyl-8-(D-ribityl)lumazine + 2 H2O + Orthophosphate (R04457, EC 2.5.1.78). Catalysed by 6,7-dimethyl-8-ribityllumazine synthase: BN2458_PEG1243.
(7) 6,7-Dimethyl-8-(D-ribityl)lumazine => Riboflavin. 2 6,7-Dimethyl-8-(D-ribityl)lumazine <=> Riboflavin + 5-Amino-6-(1-D-ribitylamino)uracil (R00066, EC 2.5.1.9). Catalysed by riboflavin synthase: BN2458_PEG1975.
(8) Riboflavin => FMN. ATP + Riboflavin <=> ADP + FMN (R00549, EC 2.7.1.26). Catalysed by riboflavin kinase / FMN adenylyltransferase: BN2458_PEG0632.
(9) FMN => FAD. ATP + FMN <=> Diphosphate + FAD (R00161, EC 2.7.7.2). Catalysed by riboflavin kinase / FMN adenylyltransferase: BN2458_PEG0632.

Further reactions
* Dimethylallyl phosphate + Reduced FMN => Prenylated FMNH2. Dimethylallyl phosphate + Reduced FMN <=> Prenylated FMNH2 + Orthophosphate (R11225, EC 2.5.1.129). Catalysed by flavin prenyltransferase: BN2458_PEG1108.

Name of this pathway: Riboflavin metabolism - Helicobacter typhlonius
KEGG pathway hty00740
Class: Metabolism > Metabolism of cofactors and vitamins
